Carbapenem biosynthesis - Microbacterium maritypicum
KEGG pathway mliq00332
Organism: Microbacterium maritypicum (Prokaryotes > Bacteria > Actinomycetota > Microbacterium)
Genes are placed on KEGG's reference pathway by orthology. The organism may not use every step.
Class: Metabolism > Biosynthesis of other secondary metabolites

Carbapenems are broad-spectrum beta-lactam antibiotics, which are often considered as the antibiotics of last resort. A naturally occurring carbapenem, thienamycin, was first discovered in Streptomyces cattleya. This diagram shows how a simple carbapenem, carbapenem-3-carboxylate, is synthesized from malonyl-CoA and pyrroline-5-carboxylate. For structurally complex carbapenems, such as thienamycin, olivanic acid, epi-thienamycin and carbapenems of the OA-6129 group, uncertainty remains about the mechanism and timing for the inversion of the C-5 carbapenam bridgehead, the desaturation of the C-2/C-3 bond and the attachment of the C-2 and C-6 side chains.

Reactions
- L-Glutamate => L-Glutamyl 5-phosphate. ATP + L-Glutamate <=> ADP + L-Glutamyl 5-phosphate (R00239, EC 2.7.2.11). Catalysed by glutamate 5-kinase: proB (NMQ05_07685).
- L-Glutamyl 5-phosphate => L-Glutamate 5-semialdehyde. L-Glutamate 5-semialdehyde + Orthophosphate + NADP+ <=> L-Glutamyl 5-phosphate + NADPH + H+ (R03313, EC 1.2.1.41). Catalysed by glutamate-5-semialdehyde dehydrogenase: NMQ05_07690.
